One subsystem of EMBL GEMs Methylophaga lonarensis MPL, a genome-scale metabolic model of Methylophaga lonarensis MPL: 128 reactions and 102 genes.
The model file names no subsystems; reactions are grouped by the subsystem or pathway that their identifiers have in BiGG, VMH, KEGG or MetaCyc, so a group may be only a fragment of its pathway.

1. 4-amino-4-deoxychorismate synthase, EC 2.6.1.85
   Chorismate + L-Glutamine -> 4-amino-4-deoxychorismate + L-Glutamate  (cytosol)
   Genes: WP_009725476.1 and WP_009726460.1

2. 4-aminobenzoate synthase, EC 4.1.3.38
   4-amino-4-deoxychorismate -> 4-Aminobenzoate + H+ + Pyruvate  (cytosol)
   Genes: WP_009726542.1 or WP_009726543.1

3. Dihydropteroate synthase, EC 2.5.1.15
   4-Aminobenzoate + 6-hydroxymethyl-dihydropterin pyrophosphate -> Dihydropteroate + Diphosphate  (cytosol)
   Genes: WP_009726785.1

4. Dihydrofolate synthase, EC 6.3.2.17
   ATP + Dihydropteroate + L-Glutamate -> ADP + 7,8-Dihydrofolate + H+ + Phosphate  (cytosol)
   Genes: WP_009725978.1

5. Dihydrofolate reductase, EC 1.5.1.3
   7,8-Dihydrofolate + H+ + NADPH <-> NADP+ + 5,6,7,8-Tetrahydrofolate  (cytosol)
   Genes: WP_009725265.1 or WP_009725413.1

6. 1-deoxy-D-xylulose 5-phosphate synthase, EC 2.2.1.7
   Glyceraldehyde 3-phosphate + H+ + Pyruvate -> CO2 + 1-deoxy-D-xylulose 5-phosphate  (cytosol)
   Genes: WP_009725589.1

7. 1-deoxy-D-xylulose reductoisomerase, EC 1.1.1.267
   1-deoxy-D-xylulose 5-phosphate + H+ + NADPH -> 2-C-methyl-D-erythritol 4-phosphate + NADP+  (cytosol)
   Genes: WP_009725335.1

8. 2-C-methyl-D-erythritol 4-phosphate cytidylyltransferase, EC 2.7.7.60
   2-C-methyl-D-erythritol 4-phosphate + CTP + H+ -> 4-(cytidine 5'-diphospho)-2-C-methyl-D-erythritol + Diphosphate  (cytosol)
   Genes: WP_009727004.1

9. 4-(cytidine 5'-diphospho)-2-C-methyl-D-erythritol kinase, EC 2.7.1.148
   4-(cytidine 5'-diphospho)-2-C-methyl-D-erythritol + ATP -> 2-phospho-4-(cytidine 5'-diphospho)-2-C-methyl-D-erythritol + ADP + H+  (cytosol)
   Genes: WP_009727353.1

10. 2-C-methyl-D-erythritol 2,4-cyclodiphosphate synthase, EC 4.6.1.12
   2-phospho-4-(cytidine 5'-diphospho)-2-C-methyl-D-erythritol -> 2-C-methyl-D-erythritol 2,4-cyclodiphosphate + CMP  (cytosol)
   Genes: WP_009727005.1

11. Pyridoxine 5'-phosphate synthase
   1-deoxy-D-xylulose 5-phosphate + NAD+ + O-Phospho-4-hydroxy-L-threonine -> CO2 + H+ + 2 H2O + NADH + Pyridoxine 5'-phosphate + Phosphate  (cytosol)
   Genes: WP_009726948.1 and WP_040576889.1

12. Pyridoxine 5'-phosphate oxidase, EC 1.4.3.5
   O2 + Pyridoxine 5'-phosphate -> Hydrogen peroxide + Pyridoxal 5'-phosphate  (cytosol)
   Genes: WP_009725441.1 or WP_009727324.1

13. D-alanine transaminase
   D-Alanine + Pyridoxal 5'-phosphate -> Pyridoxamine 5'-phosphate + Pyruvate  (cytosol)
   Genes: WP_009725849.1

14. Hypothetical enyme, EC 3.1.3.74
   H2O + Pyridoxamine 5'-phosphate -> Phosphate + Pyridoxamine  (cytosol)
   Genes: WP_009727333.1

15. Pyridoxamine 5'-phosphate oxidase, EC 1.4.3.5
   H2O + O2 + Pyridoxamine 5'-phosphate -> Hydrogen peroxide + Ammonium + Pyridoxal 5'-phosphate  (cytosol)
   Genes: WP_009725441.1 or WP_009727324.1

16. Alanine transaminase
   L-Alanine + Pyridoxal 5'-phosphate -> Pyridoxamine 5'-phosphate + Pyruvate  (cytosol)
   Genes: WP_009725849.1

17. Pyridoxal 5-phosphate phosphatase, EC 3.1.3.74
   H2O + Pyridoxal 5'-phosphate -> Phosphate + Pyridoxal  (cytosol)
   Genes: WP_009727333.1

18. Pyridoxal kinase, EC 2.7.1.35
   ATP + Pyridoxal -> ADP + H+ + Pyridoxal 5'-phosphate  (cytosol)

19. Pyridoxine 5-phosphate phosphatase, EC 3.1.3.74
   H2O + Pyridoxine 5'-phosphate -> Phosphate + Pyridoxine  (cytosol)
   Genes: WP_009727333.1

20. Thiazole phosphate synthesis
   ATP + L-Cysteine + 1-deoxy-D-xylulose 5-phosphate + L-Tyrosine -> 4-Methyl-5-(2-phosphoethyl)-thiazole + L-Alanine + AMP + CO2 + H+ + H2O + Diphosphate + 4-Hydroxy-benzyl alcohol  (cytosol)
   Genes: WP_009726099.1

21. Thiamine-phosphate diphosphorylase, EC 2.5.1.3
   2-Methyl-4-amino-5-hydroxymethylpyrimidine diphosphate + 4-Methyl-5-(2-phosphoethyl)-thiazole + H+ -> Diphosphate + Thiamin monophosphate  (cytosol)
   Genes: WP_009725123.1

22. Thiamine-phosphate kinase, EC 2.7.4.16
   ATP + Thiamin monophosphate -> ADP + Thiamine diphosphate  (cytosol)
   Genes: WP_009726099.1

23. Thiamin pyrophosphatase, EC 3.6.1.15
   H2O + Thiamine diphosphate -> H+ + Phosphate + Thiamin monophosphate  (cytosol)
   Genes: WP_009726603.1

24. Gamma-glutamylcysteine synthetase, EC 6.3.2.2
   ATP + L-Cysteine + L-Glutamate -> ADP + Gamma-L-Glutamyl-L-cysteine + H+ + Phosphate  (cytosol)

25. Glutathione synthetase, EC 6.3.2.3
   ATP + Gamma-L-Glutamyl-L-cysteine + Glycine -> ADP + Reduced glutathione + H+ + Phosphate  (cytosol)
   Genes: WP_009726817.1

26. Glutathione oxidoreductase, EC 1.8.1.7
   Oxidized glutathione + H+ + NADPH <-> 2 Reduced glutathione + NADP+  (cytosol)

27. Glutamyl-tRNA synthetase, EC 6.1.1.24
   ATP + L-Glutamate + TRNA (Glu) -> AMP + L-Glutamyl-tRNA(Glu) + Diphosphate  (cytosol)
   Genes: WP_009726831.1

28. Glutamyl-tRNA reductase, EC 1.2.1.70
   L-Glutamyl-tRNA(Glu) + H+ + NADPH -> L-Glutamate 1-semialdehyde + NADP+ + TRNA (Glu)  (cytosol)
   Genes: WP_009727350.1

29. Glutamate-1-semialdehyde aminotransferase, EC 5.4.3.8
   L-Glutamate 1-semialdehyde <-> 5-Amino-4-oxopentanoate  (cytosol)
   Genes: WP_009725755.1

30. Porphobilinogen synthase, EC 4.2.1.24
   2 5-Amino-4-oxopentanoate -> H+ + 2 H2O + Porphobilinogen  (cytosol)
   Genes: WP_009726792.1

31. Hydroxymethylbilane synthase, EC 4.3.1.8
   H2O + 4 Porphobilinogen -> Hydroxymethylbilane + 4 Ammonium  (cytosol)
   Genes: WP_009727264.1

32. Uroporphyrinogen-III synthase, EC 4.2.1.75
   Hydroxymethylbilane -> H2O + Uroporphyrinogen III  (cytosol)
   Genes: WP_083859238.1

33. Uroporphyrinogen methyltransferase, EC 2.1.1.107
   2 S-Adenosyl-L-methionine + Uroporphyrinogen III -> 2 S-Adenosyl-L-homocysteine + Dihydrosirohydrochlorin + H+  (cytosol)
   Genes: WP_009727008.1 or WP_009727262.1

34. Sirohydrochlorin dehydrogenase (NAD), EC 1.3.1.76
   Dihydrosirohydrochlorin + NAD+ -> H+ + NADH + Sirohydrochlorin  (cytosol)
   Genes: WP_009727008.1

35. Sirohydrochlorin ferrochelatase, EC 4.99.1.4
   Fe2+ + Sirohydrochlorin -> 3 H+ + Siroheme  (cytosol)
   Genes: WP_009727008.1

36. Uroporphyrinogen decarboxylase (uroporphyrinogen III), EC 4.1.1.37
   4 H+ + Uroporphyrinogen III -> 4 CO2 + Coproporphyrinogen III  (cytosol)
   Genes: WP_009725210.1

37. Coproporphyrinogen oxidase (O2 required), EC 1.3.3.3
   Coproporphyrinogen III + 2 H+ + O2 -> 2 CO2 + 2 H2O + Protoporphyrinogen IX  (cytosol)
   Genes: WP_009725753.1 or WP_009727348.1

38. Protoporphyrinogen oxidase (aerobic), EC 1.3.3.4
   1.5 O2 + Protoporphyrinogen IX -> 3 H2O + Protoporphyrin  (cytosol)
   Genes: WP_009726116.1 or WP_051056942.1

39. Ferrochelatase, EC 4.99.1.1
   Fe2+ + Protoporphyrin -> 2 H+ + Protoheme  (cytosol)
   Genes: WP_009725726.1

40. Oxygen Independent coproporphyrinogen-III oxidase, EC 1.3.99.22
   2 S-Adenosyl-L-methionine + Coproporphyrinogen III -> 2 CO2 + 2 5'-Deoxyadenosine + 2 L-Methionine + Protoporphyrinogen IX  (cytosol)
   Genes: WP_009727343.1 or WP_009727439.1

41. 5'-deoxyadenosine nuclosidase
   5'-Deoxyadenosine + H2O -> 5'-deoxyribose + Adenine  (cytosol)

42. O-Phospho-4-hydroxy-L-threonine:2-oxoglutarate aminotransferase, EC 2.6.1.52
   L-Glutamate + 2-Oxo-3-hydroxy-4-phosphobutanoate <-> 2-Oxoglutarate + O-Phospho-4-hydroxy-L-threonine  (cytosol)
   Genes: WP_009726781.1

43. S-adenosylmethione:2-demthylmenaquinole methyltransferase (menaquinone 8), EC 2.1.1.163
   2-Demethylmenaquinol 8 + S-Adenosyl-L-methionine -> S-Adenosyl-L-homocysteine + H+ + Menaquinol 8  (cytosol)
   Genes: WP_009726210.1

44. 4-amino-2-methyl-5-phosphomethylpyrimidine synthetase
   5-amino-1-(5-phospho-D-ribosyl)imidazole + H2O -> 4-Amino-2-methyl-5-phosphomethylpyrimidine + 2 Formate + 4 H+  (cytosol)
   Genes: WP_009725119.1

45. Phosphomethylpyrimidine kinase, EC 2.7.4.7
   4-Amino-2-methyl-5-phosphomethylpyrimidine + ATP -> 2-Methyl-4-amino-5-hydroxymethylpyrimidine diphosphate + ADP  (cytosol)

46. 2-Methyl-4-amino-5-hydroxymethylpyrimidine diphosphatase
   2-Methyl-4-amino-5-hydroxymethylpyrimidine diphosphate + H2O -> 4-Amino-2-methyl-5-phosphomethylpyrimidine + H+ + Phosphate  (cytosol)
   Genes: WP_009726603.1

47. 4-amino-2-methyl-5-phosphomethylpyrimidine synthetase
   5-amino-1-(5-phospho-D-ribosyl)imidazole + H2O + NAD+ -> 4-Amino-2-methyl-5-phosphomethylpyrimidine + 2 Formate + 3 H+ + NADH  (cytosol)
   Genes: WP_009725119.1

48. Aspartate 1-decarboxylase, EC 4.1.1.15
   L-Aspartate + H+ -> Beta-Alanine + CO2  (cytosol)
   Genes: WP_009727210.1 or WP_051056970.1

49. Pantothenate synthase, EC 6.3.2.1
   Beta-Alanine + ATP + (R)-Pantoate -> AMP + H+ + (R)-Pantothenate + Diphosphate  (cytosol)

50. Pantothenate kinase, EC 2.7.1.33
   ATP + (R)-Pantothenate -> D-4'-Phosphopantothenate + ADP + H+  (cytosol)
   Genes: WP_009726403.1

51. Phosphopantothenate-cysteine ligase, EC 6.3.2.5
   D-4'-Phosphopantothenate + CTP + L-Cysteine -> N-((R)-4-Phosphopantothenoyl)-L-cysteine + CMP + H+ + Diphosphate  (cytosol)
   Genes: WP_009725168.1

52. Phosphopantothenoylcysteine decarboxylase, EC 4.1.1.36
   N-((R)-4-Phosphopantothenoyl)-L-cysteine + H+ -> CO2 + Pantetheine 4'-phosphate  (cytosol)
   Genes: WP_009725168.1

53. Pantetheine-phosphate adenylyltransferase, EC 2.7.7.3
   ATP + H+ + Pantetheine 4'-phosphate -> Dephospho-CoA + Diphosphate  (cytosol)
   Genes: WP_009726386.1

54. Dephospho-CoA kinase, EC 2.7.1.24
   ATP + Dephospho-CoA -> ADP + CoA + H+  (cytosol)
   Genes: WP_009725797.1

55. L-aspartate oxidase
   L-Aspartate + Ubiquinone-8 -> H+ + Iminoaspartate + Ubiquinol-8  (cytosol)
   Genes: WP_009725896.1

56. Quinolinate synthase, EC 2.5.1.72
   Dihydroxyacetone phosphate + Iminoaspartate -> 2 H2O + Phosphate + Quinolinate  (cytosol)
   Genes: WP_009725792.1

57. Nicotinate-nucleotide diphosphorylase (carboxylating), EC 2.4.2.19
   2 H+ + 5-Phospho-alpha-D-ribose 1-diphosphate + Quinolinate -> CO2 + Nicotinate D-ribonucleotide + Diphosphate  (cytosol)
   Genes: WP_009727009.1

58. L-aspartate oxidase, EC 1.5.99
   L-Aspartate + Fumarate -> H+ + Iminoaspartate + Succinate  (cytosol)
   Genes: WP_009725896.1

59. L-aspartate oxidase, EC 1.4.3.16
   L-Aspartate + O2 -> H+ + Hydrogen peroxide + Iminoaspartate  (cytosol)
   Genes: WP_009725896.1

60. Biotin synthase (ala-L producing)
   L-Cysteine + Dethiobiotin -> L-Alanine + Biotin + 2 H+  (cytosol)
   Genes: WP_009726238.1

61. Biotin synthase, EC 2.8.1.6
   Dethiobiotin + 2 Sulfur <-> Biotin + Hydrogen sulfide  (cytosol)

62. Biotin synthase, EC 2.8.1.6
   S-Adenosyl-L-methionine + Dethiobiotin + Sulfur -> Biotin + 5'-Deoxyadenosine + H+ + L-Methionine  (cytosol)
   Genes: WP_009726238.1

63. Chorismate pyruvate lyase, EC 4.1.3.40
   Chorismate -> 4-Hydroxybenzoate + Pyruvate  (cytosol)
   Genes: WP_009725775.1

64. Hydroxybenzoate octaprenyltransferase, EC 2.5.1.39
   4-Hydroxybenzoate + All-trans-Octaprenyl diphosphate -> 3-Octaprenyl-4-hydroxybenzoate + Diphosphate  (cytosol)
   Genes: WP_009725774.1

65. Octaprenyl-hydroxybenzoate decarboxylase, EC 4.1.1.98
   3-Octaprenyl-4-hydroxybenzoate + H+ -> 2-Octaprenylphenol + CO2  (cytosol)
   Genes: WP_009725706.1

66. 2-Octaprenylphenol hydroxylase
   2-Octaprenylphenol + 0.5 O2 -> 2-Octaprenyl-6-hydroxyphenol  (cytosol)
   Genes: WP_009726212.1

67. Cyclic pyranopterin monophosphate synthase, EC 4.1.99.18
   GTP + H2O -> Cyclic pyranopterin monophosphate + Diphosphate  (cytosol)
   Genes: WP_009725710.1 and WP_009725746.1

68. Molybdopterin synthase
   Cyclic pyranopterin monophosphate + Cu2+ + 2 MoaD Protein with thiocarboxylate -> 5 H+ + 2 MoaD Protein with carboxylate + Molybdopterin  (cytosol)
   Genes: WP_009725708.1 and WP_009725709.1

69. Molybdopterin synthase sulfurylase
   ATP + H+ + MoaD Protein with carboxylate -> MoaD Protein with bound AMP + Diphosphate  (cytosol)
   Genes: WP_009725185.1

70. MoaD sulfuration (nadh, assumed)
   IscS with bound sulfur + MoaD Protein with bound AMP + NADH -> AMP + IscS sulfur acceptor protein + MoaD Protein with thiocarboxylate + NAD+  (cytosol)

71. ISC Cysteine desulfuration
   L-Cysteine + IscS sulfur acceptor protein -> L-Alanine + IscS with bound sulfur  (cytosol)
   Genes: WP_009726863.1

72. ISC [2Fe-2S] regeneration
   [2Fe-1S] desulfurated iron-sulfur cluster + IscS with bound sulfur + IscU scaffold protein -> 4 H+ + IscS sulfur acceptor protein + IscU with bound [2Fe-2S] cluster  (cytosol)
   Genes: WP_009726012.1 and WP_009726863.1

73. ISC [2Fe-2S] Synthesis II
   FADH2 + 2 Fe2+ + 2 IscS with bound sulfur + IscU with bound [2Fe-2S] cluster -> FAD + 6 H+ + 2 IscS sulfur acceptor protein + IscU with two bound [2Fe-2S] clusters  (cytosol)
   Genes: WP_009726012.1 and WP_009726863.1

74. ISC [4Fe-4S] Reduction
   FADH2 + 2 H+ + IscU with two bound [2Fe-2S] clusters -> FAD + IscU with bound [4Fe-4S] cluster  (cytosol)
   Genes: WP_009726012.1 or (WP_009726012.1 and WP_009726863.1)

75. ISC [4Fe-4S] Transfer
   4 H+ + IscU with bound [4Fe-4S] cluster -> [4Fe-4S] iron-sulfur cluster + IscU scaffold protein  (cytosol)
   Genes: (WP_009726012.1 and WP_009726862.1) or (WP_009726012.1 and WP_009726863.1)

76. Iron-sulfur cluster damage (peroxide, spontaneous)
   2 [4Fe-4S] iron-sulfur cluster + 2 H+ + Hydrogen peroxide -> 2 [3Fe-4S] damaged iron-sulfur cluster + 2 Fe3+ + 2 H2O  (cytosol)
   Genes: none (spontaneous)

77. Iron-sulfur cluster repair
   [3Fe-4S] damaged iron-sulfur cluster + Fe2+ -> [4Fe-4S] iron-sulfur cluster  (cytosol)
   Genes: WP_040577113.1

78. Lipoate synthase
   [4Fe-4S] iron-sulfur cluster + 2 S-Adenosyl-L-methionine + H+ + NAD+ + Octanoate (protein bound) -> [2Fe-2S] iron-sulfur cluster + 2 5'-Deoxyadenosine + 2 Fe2+ + Lipoate (protein bound) + 2 L-Methionine + NADH  (cytosol)
   Genes: WP_009726159.1

79. Biotin synthase
   [2Fe-2S] iron-sulfur cluster + S-Adenosyl-L-methionine + Dethiobiotin -> [2Fe-1S] desulfurated iron-sulfur cluster + Biotin + 5'-Deoxyadenosine + H+ + L-Methionine  (cytosol)
   Genes: WP_009726238.1

80. ISC [2Fe-2S] Transfer
   4 H+ + IscU with bound [2Fe-2S] cluster -> [2Fe-2S] iron-sulfur cluster + IscU scaffold protein  (cytosol)
   Genes: (WP_009726012.1 and WP_009726862.1) or (WP_009726012.1 and WP_009726863.1)

81. Molybdopterin adenylyltransferase, EC 2.7.7.75
   ATP + H+ + Molybdopterin -> Adenylated molybdopterin + Diphosphate  (cytosol)
   Genes: WP_009726105.1

82. Bis-molybdenum cofactor synthase
   Molybdenum cofactor + Adenylated molybdopterin -> AMP + Bis-molybdenum cofactor + Cu2+  (cytosol)
   Genes: WP_009726016.1

83. Bis-molybdopterin guanine dinucleotide synthase (single GDP)
   Bis-molybdenum cofactor + GTP + H+ -> Bis-molybdopterin mono-guanine dinucleotide + Diphosphate  (cytosol)
   Genes: WP_009725115.1 or WP_009725582.1

84. Bis-molybdopterin guanine dinucleotide synthase
   Bis-molybdopterin mono-guanine dinucleotide + GTP + H+ -> Bis-molybdopterin guanine dinucleotide + Diphosphate  (cytosol)
   Genes: WP_009725115.1 or WP_009725582.1

85. Molybdenum cofactor synthase
   2 H+ + Molybdate + Adenylated molybdopterin -> AMP + Cu2+ + H2O + Molybdenum cofactor  (cytosol)
   Genes: WP_009726016.1

86. 3,4-Dihydroxy-2-butanone-4-phosphate synthase, EC 4.1.99.12
   D-Ribulose 5-phosphate -> 3,4-dihydroxy-2-butanone 4-phosphate + Formate + H+  (cytosol)
   Genes: WP_009725845.1

87. Riboflavin synthase, EC 2.5.1.78
   4-(1-D-Ribitylamino)-5-aminouracil + 3,4-dihydroxy-2-butanone 4-phosphate -> 6,7-Dimethyl-8-(1-D-ribityl)lumazine + 2 H2O + Phosphate  (cytosol)
   Genes: WP_009725949.1 or WP_009726097.1

88. Riboflavin synthase, EC 2.5.1.9
   2 6,7-Dimethyl-8-(1-D-ribityl)lumazine -> 4-(1-D-Ribitylamino)-5-aminouracil + Riboflavin  (cytosol)
   Genes: WP_009725846.1 or WP_009725949.1

89. Flavin reductase (NAD), EC 1.5.1.41
   H+ + NADH + Riboflavin -> NAD+ + Reduced riboflavin  (cytosol)
   Genes: WP_009726597.1

90. Riboflavin kinase, EC 2.7.1.26
   ATP + Riboflavin -> ADP + FMN + H+  (cytosol)
   Genes: WP_009725592.1

91. FMN adenylyltransferase, EC 2.7.7.2
   ATP + FMN + H+ -> FAD + Diphosphate  (cytosol)
   Genes: WP_009725592.1

92. FMN reductase, EC 1.5.1.42
   FMN + H+ + NADH -> Reduced FMN + NAD+  (cytosol)
   Genes: WP_009726641.1

93. 1,4-dihydroxy-2-napthoyl-CoA synthase
   H+ + O-Succinylbenzoyl-CoA -> 1,4-dihydroxy-2-napthoyl-CoA + H2O  (cytosol)

94. 1,4-dihydroxy-2-napthoyl-CoA thioesterase
   1,4-dihydroxy-2-napthoyl-CoA + H2O -> CoA + 1,4-Dihydroxy-2-naphthoate + H+  (cytosol)
   Genes: WP_009725302.1

95. 1,4-dihydroxy-2-naphthoate octaprenyltransferase
   1,4-Dihydroxy-2-naphthoate + All-trans-Octaprenyl diphosphate -> 2-Demethylmenaquinone 8 + CO2 + H+ + Diphosphate  (cytosol)

96. S-adenosylmethione:2-demethylmenaquinone methyltransferase
   2-Demethylmenaquinone 8 + S-Adenosyl-L-methionine -> S-Adenosyl-L-homocysteine + H+ + Menaquinone 8  (cytosol)
   Genes: WP_009726210.1

97. L-aspartate oxidase
   L-Aspartate + Menaquinone 8 -> H+ + Iminoaspartate + Menaquinol 8  (cytosol)
   Genes: WP_009725896.1

98. 1-hydroxy-2-methyl-2-(E)-butenyl 4-diphosphate reductase (dmpp), EC 1.17.1.2
   H+ + 1-hydroxy-2-methyl-2-(E)-butenyl 4-diphosphate + NADH -> Dimethylallyl diphosphate + H2O + NAD+  (cytosol)
   Genes: WP_009725925.1 or WP_009726779.1

99. Dimethylallyltranstransferase, EC 2.5.1.1
   Dimethylallyl diphosphate + Isopentenyl diphosphate -> Geranyl diphosphate + Diphosphate  (cytosol)
   Genes: WP_040576819.1

100. Geranyltranstransferase, EC 2.5.1.10
   Geranyl diphosphate + Isopentenyl diphosphate -> Farnesyl diphosphate + Diphosphate  (cytosol)
   Genes: WP_040576819.1 or WP_083859228.1

101. Octaprenyl pyrophosphate synthase, EC 2.5.1.90
   Farnesyl diphosphate + 5 Isopentenyl diphosphate -> All-trans-Octaprenyl diphosphate + 5 Diphosphate  (cytosol)
   Genes: WP_009726798.1

102. Undecaprenyl diphosphate synthase, EC 2.5.1, 2.5.1.31, 2.5.1.
   Farnesyl diphosphate + 8 Isopentenyl diphosphate -> 8 Diphosphate + Undecaprenyl diphosphate  (cytosol)
   Genes: WP_009725333.1

103. Erythrose 4-phosphate dehydrogenase, EC 1.2.1.72
   D-Erythrose 4-phosphate + H2O + NAD+ <-> 4-Phospho-D-erythronate + 2 H+ + NADH  (cytosol)
   Genes: WP_009726644.1 or WP_009727036.1

104. Erythronate 4-phosphate (4per) dehydrogenase, EC 1.1.1.290
   4-Phospho-D-erythronate + NAD+ <-> H+ + NADH + 2-Oxo-3-hydroxy-4-phosphobutanoate  (cytosol)

105. Glutathione hydralase (periplasmic), EC 3.4.19, 3.4.19.13
   Reduced glutathione + H2O -> Cys-Gly + L-Glutamate  (periplasm)
   Genes: WP_009726425.1

106. GTP cyclohydrolase I, EC 3.5.4.16
   GTP + H2O -> 2-Amino-4-hydroxy-6-(erythro-1,2,3-trihydroxypropyl)dihydropteridine triphosphate + Formate + H+  (cytosol)
   Genes: WP_009725587.1 or WP_009727119.1

107. Dihydroneopterin triphosphate pyrophosphatase, EC 3.6.1.67
   2-Amino-4-hydroxy-6-(erythro-1,2,3-trihydroxypropyl)dihydropteridine triphosphate + H2O -> Dihydroneopterin monophosphate + H+ + Diphosphate  (cytosol)
   Genes: WP_009725275.1 or WP_009725794.1 or WP_009725915.1 or WP_009727530.1

108. Dihydroneopterin monophosphate dephosphorylase, EC 3.6.1.-
   Dihydroneopterin monophosphate + H2O -> Dihydroneopterin + Phosphate  (cytosol)
   Genes: WP_009725275.1 or WP_009725915.1 or WP_009727530.1

109. Dihydroneopterin aldolase reversible, EC 4.1.2.25
   Dihydroneopterin <-> 6-hydroxymethyl dihydropterin + Glycolaldehyde  (cytosol)

110. 6-hydroxymethyl-dihydropterin pyrophosphokinase, EC 2.7.6.3
   6-hydroxymethyl dihydropterin + ATP -> 6-hydroxymethyl-dihydropterin pyrophosphate + AMP + H+  (cytosol)
   Genes: WP_009725842.1

111. GTP cyclohydrolase II (25drapp), EC 3.5.4.25
   GTP + 3 H2O -> 2,5-Diamino-6-(ribosylamino)-4-(3H)-pyrimidinone 5'-phosphate + Formate + 2 H+ + Diphosphate  (cytosol)
   Genes: WP_009725845.1

112. Diaminohydroxyphosphoribosylaminopryrimidine deaminase (25drapp), EC 3.5.4.26
   2,5-Diamino-6-(ribosylamino)-4-(3H)-pyrimidinone 5'-phosphate + H+ + H2O -> 5-Amino-6-(5'-phosphoribosylamino)uracil + Ammonium  (cytosol)
   Genes: WP_009725847.1

113. 5-amino-6-(5-phosphoribosylamino)uracil reductase, EC 1.1.1.193
   5-Amino-6-(5'-phosphoribosylamino)uracil + H+ + NADPH -> 5-Amino-6-(5'-phosphoribitylamino)uracil + NADP+  (cytosol)
   Genes: WP_009725847.1

114. Pyrimidine phosphatase, EC 3.1.3.-
   5-Amino-6-(5'-phosphoribitylamino)uracil + H2O -> 4-(1-D-Ribitylamino)-5-aminouracil + Phosphate  (cytosol)

115. GTP diphosphokinase, EC 2.7.6.5
   ATP + GTP -> AMP + Guanosine 3'-diphosphate 5'-triphosphate + H+  (cytosol)

116. Guanosine 3'-diphosphate 5'-triphosphate 3'-diphosphatase, EC 3.1.7.2
   Guanosine 3'-diphosphate 5'-triphosphate + H2O -> GTP + Diphosphate  (cytosol)
   Genes: WP_009726058.1

117. Guanosine-5'-triphosphate,3'-diphosphate diphosphatase, EC 3.6.1.40
   Guanosine 3'-diphosphate 5'-triphosphate + H2O -> H+ + Phosphate + Guanosine 3',5'-bis(diphosphate)  (cytosol)
   Genes: WP_009726345.1

118. Guanosine-3',5'-bis(diphosphate) 3'-diphosphatase, EC 3.1.7.2
   H2O + Guanosine 3',5'-bis(diphosphate) -> GDP + Diphosphate  (cytosol)
   Genes: WP_009726058.1

119. Hydroxymethylpyrimidine kinase (ATP), EC 2.7.1.49
   4-Amino-5-hydroxymethyl-2-methylpyrimidine + ATP -> 4-Amino-2-methyl-5-phosphomethylpyrimidine + ADP + H+  (cytosol)

120. 1-hydroxy-2-methyl-2-(E)-butenyl 4-diphosphate reductase (ipdp), EC 1.17.1.2
   H+ + 1-hydroxy-2-methyl-2-(E)-butenyl 4-diphosphate + NADH -> H2O + Isopentenyl diphosphate + NAD+  (cytosol)
   Genes: WP_009725925.1 or WP_009726779.1

121. Lipoyl(octanoyl) transferase
   H+ + Octanoyl-ACP (n-C8:0ACP) -> Acyl carrier protein + Octanoate (protein bound)  (cytosol)
   Genes: WP_009726158.1

122. 3-methyl-2-oxobutanoate hydroxymethyltransferase, EC 2.1.2.11
   3-Methyl-2-oxobutanoate + H2O + 5,10-Methylenetetrahydrofolate -> 2-Dehydropantoate + 5,6,7,8-Tetrahydrofolate  (cytosol)
   Genes: WP_009725840.1

123. 2-dehydropantoate 2-reductase, EC 1.1.1.169
   2-Dehydropantoate + H+ + NADPH -> NADP+ + (R)-Pantoate  (cytosol)

124. NAD diphosphatase, EC 3.6.1.9
   H2O + NAD+ -> AMP + 2 H+ + NMN  (cytosol)
   Genes: WP_009727121.1

125. Nicotinamide-nucleotide adenylyltransferase, EC 2.7.7.18
   ATP + H+ + NMN -> NAD+ + Diphosphate  (cytosol)

126. NAD kinase, EC 2.7.1.23
   ATP + NAD+ -> ADP + H+ + NADP+  (cytosol)
   Genes: WP_009727100.1

127. NAD synthase (nh3), EC 6.3.1.5
   ATP + Deamino-NAD+ + Ammonium -> AMP + H+ + NAD+ + Diphosphate  (cytosol)
   Genes: WP_009725907.1

128. Ribosylnicotinamide kinase, EC 2.7.1.22
   ATP + N Ribosylnicotinamide C11H15N2O5 -> ADP + H+ + NMN  (cytosol)

Subsystem: Cofactor and Prosthetic Group Biosynthesis